L-lysine degradation via saccharopine pathway in Ectopseudomonas oleovorans

Class: Amino-acid degradation. Proteins placed by automatic annotation (unreviewed entries).

Sub-pathway: glutaryl-CoA from L-lysine
Step 6 of 6: dihydrolipoyllysine-residue succinyltransferase (EC 2.3.1.61). Genes: DBO86_04980 (A0A2S7FH29)
  N(6)-[(R)-dihydrolipoyl]-L-lysyl-[protein] + succinyl-CoA = N(6)-[(R)-S(8)-succinyldihydrolipoyl]-L-lysyl-[protein] + CoA [RHEA:15213]
